One subsystem of EMBL GEMs Pseudooceanicola marinus CECT 7751, a genome-scale metabolic model of Pseudooceanicola marinus CECT 7751: 3 reactions and 2 genes.
The model file names no subsystems; reactions are grouped by the subsystem or pathway that their identifiers have in BiGG, VMH, KEGG or MetaCyc, so a group may be only a fragment of its pathway.

- O2 + Catechol -> 2-Hydroxymuconate semialdehyde in the cytosol. Catechol 2 3 dioxygenase (EC 1.13.11.2), encoded by WP_085888875.1.
- H2O + 2-Hydroxymuconate semialdehyde -> Formate + 2 H+ + 2-Oxopent-4-enoate in the cytosol. 2 hydroxymuconic semi aldehyde (EC 3.7.1.9), encoded by WP_085886931.1.
- H+ + NADH + O2 + Toluene -> H2O + NAD+ + Benzyl alcohol in the cytosol. Toluene monooxygenase  pWW0 (EC 1.14.13, 1.14.13.), no gene assigned.

Subsystem: Aromatic Compounds Degradation, Toluene Pathway